Glycerophospholipid metabolism in Sphingobium ummariense RL-3

Class: Membrane lipid metabolism. Proteins placed by automatic annotation (unreviewed entries).

Member: glycerol-3-phosphate dehydrogenase [NAD(P)(+)] (EC 1.1.1.94); glycerol-3-phosphate dehydrogenase (NAD(+)) (EC 1.1.1.8). Genes: gpsA (M529_16265, T0J2R9)
  sn-glycerol 3-phosphate + NAD(+) = dihydroxyacetone phosphate + NADH + H(+) [RHEA:11092]
  sn-glycerol 3-phosphate + NADP(+) = dihydroxyacetone phosphate + NADPH + H(+) [RHEA:11096]
